# Glycerophospholipid metabolism - Bacillus mobilis
KEGG pathway bmob00564
Organism: Bacillus mobilis (Prokaryotes > Bacteria > Bacilli > Bacillus)
The steps and any description are KEGG's general ones. This genome's genes are matched to them by orthology.
Class: Metabolism > Lipid metabolism

## Phosphatidylethanolamine (PE) biosynthesis, PA => PS => PE (module M00093, complete in this genome)
Step 1: Phosphatidate => CDP-diacylglycerol. CTP + Phosphatidate <=> Diphosphate + CDP-diacylglycerol (R01799, EC 2.7.7.41). Catalysed by phosphatidate cytidylyltransferase: MLA2C4_19980.
Step 2: CDP-diacylglycerol => Phosphatidylserine. CDP-diacylglycerol + L-Serine <=> CMP + Phosphatidylserine (R01800, EC 2.7.8.8). Catalysed by CDP-diacylglycerol---serine O-phosphatidyltransferase: pssA (MLA2C4_05120), pssA (MLA2C4_07485).
Step 3: Phosphatidylserine => Phosphatidylethanolamine. Phosphatidylserine <=> Phosphatidylethanolamine + CO2 (R02055, EC 4.1.1.65). Catalysed by phosphatidylserine decarboxylase: MLA2C4_22650.

## Further reactions
  1,2-Diacyl-sn-glycerol => Phosphatidate. ATP + 1,2-Diacyl-sn-glycerol <=> ADP + Phosphatidate (R02240, EC 2.7.1.107). Catalysed by diacylglycerol kinase (ATP): MLA2C4_01920.
  Phosphatidylcholine => Choline phosphate + 1,2-Diacyl-sn-glycerol. Phosphatidylcholine + H2O <=> 1,2-Diacyl-sn-glycerol + Choline phosphate (R01312, EC 3.1.4.3). Catalysed by phospholipase C: MLA2C4_03565.
  sn-Glycero-3-phosphocholine => sn-Glycerol 3-phosphate + Choline. sn-Glycero-3-phosphocholine + H2O <=> Choline + sn-Glycerol 3-phosphate (R01030, EC 3.1.4.46). Catalysed by glycerophosphoryl diester phosphodiesterase: MLA2C4_03135, MLA2C4_18185, MLA2C4_21805, MLA2C4_27815.
  sn-Glycerol 3-phosphate <=> Glycerone phosphate. sn-Glycerol 3-phosphate + NAD+ <=> Glycerone phosphate + NADH + H+ (R00842, EC 1.1.1.94). Catalysed by glycerol-3-phosphate dehydrogenase (NAD(P)+): MLA2C4_07920.
  1-Acyl-sn-glycerol 3-phosphate => Phosphatidate. Phosphatidate + CoA <=> 1-Acyl-sn-glycerol 3-phosphate + Acyl-CoA (R02241, EC 2.3.1.51). Catalysed by 1-acyl-sn-glycerol-3-phosphate acyltransferase: MLA2C4_01190, MLA2C4_11215.
  sn-Glycerol 1-phosphate => Heptaprenylglyceryl phosphate. sn-Glycerol 1-phosphate + all-trans-Heptaprenyl diphosphate <=> Heptaprenylglyceryl phosphate + Diphosphate (R12699, EC 2.5.1.-). Catalysed by heptaprenylglyceryl phosphate synthase: MLA2C4_01825.
  Heptaprenylglycerol => Diacetylheptaprenylglycerol. Heptaprenylglycerol + 2 Acetyl-CoA <=> Diacetylheptaprenylglycerol + 2 CoA (R12701, EC 2.3.1.-). Catalysed by heptaprenylglycerol acetyltransferase: MLA2C4_26690.
  sn-Glycerol 3-phosphate <=> Glycerone phosphate. sn-Glycerol 3-phosphate + NADP+ <=> Glycerone phosphate + NADPH + H+ (R00844, EC 1.1.1.94). Catalysed by glycerol-3-phosphate dehydrogenase (NAD(P)+): MLA2C4_07920.
  sn-Glycerol 3-phosphate <=> Glycerone phosphate. sn-Glycerol 3-phosphate + FAD <=> Glycerone phosphate + FADH2 (R00848, EC 1.1.5.3). Catalysed by glycerol-3-phosphate dehydrogenase: MLA2C4_05515.
  sn-Glycerol 3-phosphate => 1-Acyl-sn-glycerol 3-phosphate. Acyl phosphate + sn-Glycerol 3-phosphate <=> 1-Acyl-sn-glycerol 3-phosphate + Orthophosphate (R12241, EC 2.3.1.275). Catalysed by acyl phosphate:glycerol-3-phosphate acyltransferase: plsY (MLA2C4_16725), MLA2C4_18715.
  Phosphatidylethanolamine => Ethanolamine phosphate + 1,2-Diacyl-sn-glycerol. Phosphatidylethanolamine + H2O <=> 1,2-Diacyl-sn-glycerol + Ethanolamine phosphate (R02052, EC 3.1.4.3). Catalysed by phospholipase C: MLA2C4_03565.
  sn-Glycero-3-phosphoethanolamine => Ethanolamine + sn-Glycerol 3-phosphate. sn-Glycero-3-phosphoethanolamine + H2O <=> Ethanolamine + sn-Glycerol 3-phosphate (R01470, EC 3.1.4.46). Catalysed by glycerophosphoryl diester phosphodiesterase: MLA2C4_03135, MLA2C4_18185, MLA2C4_21805, MLA2C4_27815.
  CDP-diacylglycerol => Phosphatidylglycerophosphate. CDP-diacylglycerol + sn-Glycerol 3-phosphate <=> CMP + Phosphatidylglycerophosphate (R01801, EC 2.7.8.5). Catalysed by CDP-diacylglycerol---glycerol-3-phosphate 3-phosphatidyltransferase: pgsA (MLA2C4_19780).
  Phosphatidylglycerophosphate => Phosphatidylglycerol. Phosphatidylglycerophosphate + H2O <=> Phosphatidylglycerol + Orthophosphate (R02029, EC 3.1.3.27). Catalysed by phosphatidylglycerophosphatase: MLA2C4_22640.
  Phosphatidylglycerol => 1,2-Diacyl-sn-glycerol + 1,2-Diacyl-sn-glycerol. Phosphatidylglycerol + H2O <=> 1,2-Diacyl-sn-glycerol + sn-Glycerol 3-phosphate (R02027, EC 3.1.4.3). Catalysed by phospholipase C: MLA2C4_03565.
  Phosphatidylglycerol => Cardiolipin. 2 Phosphatidylglycerol <=> Cardiolipin + Glycerol (R07390, EC 2.7.8.-). Catalysed by cardiolipin synthase A/B: MLA2C4_03290, cls (MLA2C4_06270), cls (MLA2C4_09110), cls (MLA2C4_10400), MLA2C4_16705, cls (MLA2C4_27680).

## Other genes on the map
  MLA2C4_24770: alpha/beta hydrolase [K01048; EC 3.1.1.5]

## Modules complete in this genome
  Phosphatidylethanolamine (PE) biosynthesis, PA => PS => PE (M00093)
